L-phenylalanine degradation in Salix brachista

Class: Amino-acid degradation. Proteins placed by automatic annotation (unreviewed entries).

Sub-pathway: acetoacetate and fumarate from L-phenylalanine
Step 4 of 6: homogentisate 1,2-dioxygenase (EC 1.13.11.5). Genes: DKX38_025598 (A0A5N5JPZ0)
  homogentisate + O2 = 4-maleylacetoacetate + H(+) [RHEA:15449]
Step 6 of 6: fumarylacetoacetase (EC 3.7.1.2). Genes: DKX38_008816 (A0A5N5M915)
  4-fumarylacetoacetate + H2O = acetoacetate + fumarate + H(+) [RHEA:10244]
